A KEGG organism pathway
Organism: Pseudonocardia autotrophica (Prokaryotes > Bacteria > Actinomycetota > Pseudonocardia)
Derived from the reference map by orthology, which does not show that the pathway is active here.

[Reactions]
- Dolichyl phosphate D-mannose + [Protein]-L-serine <=> Dolichyl phosphate + G13027 (R07620, EC 2.4.1.109). Catalysed by dolichyl-phosphate-mannose-protein mannosyltransferase: Pdca_09260.

This pathway is Other types of O-glycan biosynthesis - Pseudonocardia autotrophica.
KEGG pathway paut00514
Class: Metabolism > Glycan biosynthesis and metabolism
